Organism: Erigeron canadensis
Source: MapMan bin assignment (PLAZA 5.0)

Genes assigned to this bin (1):
- ECA232G4926

MapMan bin: Amino acid metabolism > biosynthesis > serine family > non-photorespiratory serine > phosphoserine phosphatase
Identifier: 4.1.4.1.3
Parent bin: Amino acid metabolism > biosynthesis > serine family > non-photorespiratory serine
